Pyridoxal 5'-phosphate salvage in Nocardiopsis metallicus

Class: Cofactor metabolism. Proteins placed by automatic annotation (unreviewed entries).

Sub-pathway: pyridoxal 5'-phosphate from pyridoxine 5'-phosphate
Step 1 of 1: pyridoxal 5'-phosphate synthase (EC 1.4.3.5). Genes: pdxH (HNR07_004247, A0A840W7U5)
  pyridoxine 5'-phosphate + O2 = pyridoxal 5'-phosphate + H2O2 [RHEA:15149]
  pyridoxamine 5'-phosphate + O2 + H2O = pyridoxal 5'-phosphate + H2O2 + NH4(+) [RHEA:15817]
